Chorismate biosynthesis in Vibrio parahaemolyticus RIMD 2210633

Class: Metabolic intermediate biosynthesis. Proteins placed by automatic annotation (unreviewed entries).

Sub-pathway: chorismate from D-erythrose 4-phosphate and phosphoenolpyruvate
Step 1 of 7: 3-deoxy-7-phosphoheptulonate synthase (EC 2.5.1.54). Genes: VPA1185 (Q87GY0), VP1616 (Q87PA1), VP0546 (Q87S78)
  D-erythrose 4-phosphate + phosphoenolpyruvate + H2O = 7-phospho-2-dehydro-3-deoxy-D-arabino-heptonate + phosphate [RHEA:14717]
